phaeogem Hapterophycus canaliculatus MALE: 6-hydroxymethyl-dihydropterin diphosphate biosynthesis I
Organism: Hapterophycus canaliculatus
4 reactions and 7 genes.

1. GTP 7,8-8,9-dihydrolase (GTP-CYCLOHYDRO-I-RXN)
   GTP + H2O -> H+ + formate + 7,8-dihydroneopterin 3'-triphosphate  (cytosol)
   Genes: (H_canaliculatus_M_contigs69489_1_1) or (H_canaliculatus_M_contigs65701_1_1) or (H_canaliculatus_M_contigs65701_1_1 and H_canaliculatus_M_contigs69489_1_1)

2. dihydroneopterin triphosphate pyrophosphohydrolase (H2NEOPTERINP3PYROPHOSPHOHYDRO-RXN)
   7,8-dihydroneopterin 3'-triphosphate + H2O -> diphosphate + H+ + 7,8-dihydroneopterin 3'-phosphate  (cytosol)
   Genes: H_canaliculatus_M_contigs65639_2_1 and H_canaliculatus_M_contigs7395_1_1

3. 2-Amino-4-hydroxy-6-(D-erythro-1,2,3-trihydroxypropyl)-7,8- (H2NEOPTERINALDOL-RXN)
   D-erythro-7,8-dihydroneopterin -> glycolaldehyde + 6-(hydroxymethyl)-7,8-dihydropterin  (cytosol)
   Genes: (H_canaliculatus_M_contigs1237_1_1) or (H_canaliculatus_M_contigs8695_1_1) or (H_canaliculatus_M_contigs1237_1_1 and H_canaliculatus_M_contigs23249_1_1)

4. ATP:2-amino-4-hydroxy-6-hydroxymethyl-7,8-dihydropteridine (H2PTERIDINEPYROPHOSPHOKIN-RXN)
   6-(hydroxymethyl)-7,8-dihydropterin + ATP -> H+ + (7,8-dihydropterin-6-yl)methyl diphosphate + AMP  (cytosol)
   Genes: (H_canaliculatus_M_contigs1237_1_1) or (H_canaliculatus_M_contigs8695_1_1) or (H_canaliculatus_M_contigs23249_1_1) or (H_canaliculatus_M_contigs1237_1_1 and H_canaliculatus_M_contigs23249_1_1)